Nucleotide-sugar metabolism in Streptococcus acidominimus

Class: Carbohydrate metabolism. Proteins placed by automatic annotation (unreviewed entries).

Member: UTP--glucose-1-phosphate uridylyltransferase (EC 2.7.7.9). Genes: BU200_09165 (A0A1Q8EBE2)
  alpha-D-glucose 1-phosphate + UTP + H(+) = UDP-alpha-D-glucose + diphosphate [RHEA:19889]
